# Tetrahydromonapterin Biosynthesis (PW491782)

Organism: Fusobacterium periodonticum 1_1_41FAA
Category: Metabolic
Propagated by homology from PW002043

## Genes in the diagram
folE, HMPREF0400_01849, HMPREF0400_01737

## Compounds and other labels in the diagram
7,8-dihydroneopterin 3'-triphosphate; Dihydromethysticin; Dihydromonapterin-triphosphate; Formic acid; Guanosine triphosphate; Hydrogen Ion; NADP; NADPH; Phosphate; Tetrahydromonapterin; Water

## Summary
This pathway demonstrates the biosynthesis of tetrahydromonapterin in E.coli. However, it is still unclear about biological role of tetrahydromonapterin. GTP cyclohydrolase 1 generates formic acid and 7,8-dihydroneopterin 3'-triphosphate with cofactor GTP and water. 7,8-dihydroneopterin 3'-triphosphate is converted to dihydromonapterin-triphosphate by d-erythro-7,8-dihydroneopterin triphosphate epimerase (folX). Later, dihydromonapterin-triphosphate is hydroxylated to dihydromethysticin, and eventually form tetrahydromonapterin via dihydromonapterin reductase (folM) with cofactor NADPH.